A KEGG organism pathway
Organism: Microbacterium wangchenii (Prokaryotes > Bacteria > Actinomycetota > Microbacterium)
Projected from a reference pathway through KEGG orthologs, so not all of it need apply to this organism.

[Genes]
E4K62_12625: 5-formyltetrahydrofolate cyclo-ligase [K01934; EC 6.3.3.2]
E4K62_04245: serine hydroxymethyltransferase [K00600; EC 2.1.2.1]

Name of this pathway: Folate transport and metabolism - Microbacterium wangchenii
KEGG pathway mwa04981
Class: Organismal Systems > Digestive system
